Coenzyme A biosynthesis in Desulfuromonas acetoxidans DSM 684

Class: Cofactor biosynthesis. Proteins placed by automatic annotation (unreviewed entries).

Sub-pathway: CoA from (R)-pantothenate
Step 1 of 5: pantothenate kinase (EC 2.7.1.33). Genes: coaX (Dace_0757, Q1JXI3)
  (R)-pantothenate + ATP = (R)-4'-phosphopantothenate + ADP + H(+) [RHEA:16373]
Step 3 of 5: phosphopantothenoylcysteine decarboxylase (EC 4.1.1.36); phosphopantothenate--cysteine ligase (CTP) (EC 6.3.2.5). Genes: coaBC (Dace_1681, Q1K0Z1)
  N-[(R)-4-phosphopantothenoyl]-L-cysteine + H(+) = (R)-4'-phosphopantetheine + CO2 [RHEA:16793]
  (R)-4'-phosphopantothenate + L-cysteine + CTP = N-[(R)-4-phosphopantothenoyl]-L-cysteine + CMP + diphosphate + H(+) [RHEA:19397]
Step 4 of 5: pantetheine-phosphate adenylyltransferase (EC 2.7.7.3). Genes: coaD (Dace_2205, Q1K0N6)
  (R)-4'-phosphopantetheine + ATP + H(+) = 3'-dephospho-CoA + diphosphate [RHEA:19801]
Step 5 of 5: dephospho-CoA kinase (EC 2.7.1.24). Genes: coaE (Dace_3029, Q1K4E0)
  3'-dephospho-CoA + ATP = ADP + CoA + H(+) [RHEA:18245]
